Gut microbiome atlas model msp_0162, a genome-scale metabolic model of unclassified Blautia (metagenomic species pangenome msp_0162): subsystems with one or two reactions
The model file names no subsystems; reactions are grouped by the subsystem or pathway that their identifiers have in BiGG, VMH, KEGG or MetaCyc, so a group may be only a fragment of its pathway.

- H2O + PPi -> 2 Phosphate + 2 H+ in the cytosol. Pyrophosphate phosphohydrolase (EC 3.6.1.1), no gene assigned.
Subsystem: (aminomethyl)phosphonate degradation

- NAD + CoA + Pyruvate -> NADH + CO2 + Acetyl-CoA in the cytosol. pyruvate:NAD+ 2-oxidoreductase (CoA-acetylating) (EC 1.2.4.1, 1.8.1.4, 2.3.1.12, 1.2.1.51), no gene assigned.
Subsystem: pyruvate fermentation to acetate and lactate I

- Phosphate + Acetyl-CoA + H+ <-> CoA + Acetylphosphate in the cytosol. Acetyl-CoA:orthophosphate acetyltransferase (EC 2.3.1.8), no gene assigned.
- ADP + Acetylphosphate -> ATP + Acetate + H+ in the cytosol. ATP:acetate phosphotransferase (EC 2.7.2.1, 2.7.2.15), no gene assigned.
Subsystem: Taurine and hypotaurine metabolism

- 2 O2- -> O2 + H2O2 in the cytosol. Superoxide:superoxide oxidoreductase (EC 1.15.1.1), no gene assigned.
Subsystem: superoxide radicals degradation

- H2O + Glucose-1-phosphate -> Phosphate + D-Glucose + H+ in the cytosol. D-Glucose-1-phosphate phosphohydrolase (EC 3.1.3.10), no gene assigned.
Subsystem: glucose and glucose-1-phosphate degradation

- L-Alanine <-> D-Alanine in the cytosol. L-Alanine racemase (EC 5.1.1.1), no gene assigned.
- ATP + 2 D-Alanine -> ADP + Phosphate + H+ + Ala-Ala in the cytosol. D-AlanineD-Alanine ligase (ADP-forming) (EC 6.3.2.4), no gene assigned.
Subsystem: D-Alanine metabolism

- MTTL + O-Acetyl-L-homoserine -> Acetate + L-Methionine + H+ in the cytosol. O-Acetyl-L-homoserine acetate-lyase (adding methanethiol) (EC 2.5.1.49, 4.2.99.10), no gene assigned.
Subsystem: S-methyl-5-thio-alpha-D-ribose 1-phosphate degradation II

- Phosphoenolpyruvate + Glycerone -> Pyruvate + Glycerone-phosphate in the cytosol. Phosphoenolpyruvate:glycerone phosphotransferase (EC 2.7.1.121), no gene assigned.
Subsystem: glycerol degradation V

- H2O + Palmitoyl-CoA -> CoA + H+ + Palmitate in the cytosol. Palmitoyl-CoA hydrolase (EC 3.1.2.2, 3.1.2.22), no gene assigned.
- NADPH + H+ + 3-Oxoacyl-CoA -> NADP + (R)-3-Hydroxyacyl-CoA in the cytosol. (3R)-3-Hydroxyacyl-CoA:NADP+ oxidoreductase (EC 1.1.1.36), no gene assigned.
Subsystem: Fatty acid elongation

- UDP-galactose + Undecaprenylphosphate <-> UMP + alpha-D-Galactosyl-diphosphoundecaprenol in the cytosol. UDP galactose:undecaprenyl-phosphate galactose phosphotransferase (EC 2.7.8.6), no gene assigned.
Subsystem: succinoglycan biosynthesis

- D-Arabinose <-> D-Ribulose in the cytosol. D-Arabinose ketol-isomerase (EC 5.3.1.3), no gene assigned.
Subsystem: D-arabinose degradation II

- NADH + H+ + 5-Dehydrogluconate -> NAD + GLCN in the cytosol. D-Gluconate:NAD+ 5-oxidoreductase (EC 1.1.1.69), no gene assigned.
- NADPH + H+ + 5-Dehydrogluconate -> NADP + GLCN in the cytosol. D-Gluconate:NADP+ 5-oxidoreductase (EC 1.1.1.69), no gene assigned.
Subsystem: L-idonate degradation

- ATP + Sedoheptulose7-phosphate -> ADP + Sedoheptulose 1,7-bisphosphate in the cytosol. ATP:Sedoheptulose 7-phosphate 1-phosphotransferase (EC 2.7.1.11), no gene assigned.
Subsystem: sedoheptulose bisphosphate bypass

- Pyruvate + L-Aspartate4-semialdehyde -> 2 H2O + H+ + Dihydrodipicolinate in the cytosol. L-Aspartate-4-semialdehyde hydro-lyase (adding pyruvate and (EC 4.2.1.52), no gene assigned.
Subsystem: L-lysine biosynthesis I

- Succinyl-CoA + Itaconate <-> Succinate + Itaconyl-CoA in the cytosol. Succinyl-CoA:citramalate CoA-transferase (EC 2.8.3.7), no gene assigned.
Subsystem: C5-Branched dibasic acid metabolism

- H2O + (R)-Amygdalin -> D-Glucose + (R)-Prunasin in the cytosol. amygdalin beta-glucosidase (EC 3.2.1.117), no gene assigned.
- H2O + (R)-Prunasin -> D-Glucose + Mandelonitrile in the cytosol. (R)-Prunasin beta-D-glucohydrolase (EC 3.2.1.118), no gene assigned.
Subsystem: Cyanoamino acid metabolism

- CTP + H+ + 2-Trimethylaminoethylphosphonate <-> PPi + CMP-2-trimethylaminoethylphosphonate in the cytosol. CTP:choline-phosphate cytidylyltransferase (EC 2.7.7.15), no gene assigned.
- Acetyl-CoA + Demethylphosphinothricin <-> CoA + N-Adpt in the cytosol. acetyl-CoA:demethylphosphinothricin N-acetyltransferase (EC 2.3.1.-, 2.3.1.183), no gene assigned.
Subsystem: Phosphonate and phosphinate metabolism

- 2 H2O + NAD + Glucurone -> NADH + 3 H+ + D-Glucarate in the cytosol. D-Glucuronolactone:NAD+ oxidoreductase (EC 1.2.1.3), no gene assigned.
- H2O + L-Galactose 1-phosphate -> Phosphate + H+ + L-Galactose in the cytosol. rxn07489 (EC 3.1.3.-), no gene assigned.
Subsystem: Ascorbate and aldarate metabolism

- NADH + H+ + D-Lactaldehyde -> NAD + (R)-1,2-Propanediol in the cytosol. (R)-Propane-1,2-diol:NAD+ oxidoreductase (EC 1.1.1.77), no gene assigned.
Subsystem: methylglyoxal degradation VI

- O-Acetyl-L-serine + Selenide <-> Acetate + H+ + Selenocysteine in the cytosol. O3-Acetyl-L-serine acetate-lyase (adding hydrogen sulfide) (EC 2.5.1.47), no gene assigned.
Subsystem: superpathway of seleno-compound metabolism

- H2O + NADP + 2,4-Diaminopentanoate <-> NADPH + NH3 + H+ + 2-Amino-4-oxopentanoate in the cytosol. D-threo-2,4-diaminopentanoate:NADP+ oxidoreductase(phosphorylating) (EC 1.2.1.12, 1.4.1.12), no gene assigned.
Subsystem: D-Arginine and D-ornithine metabolism

- 2-Oxoglutarate + dTDP-4-amino-4,6-dideoxy-D-galactose -> L-Glutamate + dTDP-4-oxo-6-deoxy-D-glucose in the cytosol. dTDP-4-amino-4,6-dideoxy-D-galactose:2-oxoglutarate aminotransferase (EC 2.6.1.59, 2.6.1.33), no gene assigned.
Subsystem: enterobacterial common antigen biosynthesis

- H2O + 3-Ketolactose -> beta-D-Glucose + 3-Keto-beta-D-galactose in the cytosol. 3-Ketolactose galactohydrolase (EC 3.2.1.23), no gene assigned.
Subsystem: lactose degradation II

- H2O + beta-D-Glucosyl-2-coumarinate -> D-Glucose + 2-Coumarinate in the cytosol. beta-D-Glucosyl-2-coumarinate glucohydrolase (EC 3.2.1.21), no gene assigned.
- S-Adenosyl-L-methionine + 5-Hydroxyferuloyl-CoA <-> S-Adenosyl-homocysteine + H+ + Sinapoyl-CoA in the cytosol. S-adenosyl-L-methionine:caffeoyl-CoA 3-O-methyltransferase (EC 2.1.1.104), no gene assigned.
Subsystem: Phenylpropanoid biosynthesis

- NAD + Galactitol 1-phosphate <-> NADH + H+ + L-Tagatose 6-phosphate in the cytosol. galactitol-1-phosphate:NAD+ oxidoreductase (EC 1.1.1.251), no gene assigned.
Subsystem: galactitol degradation

- NADPH + H+ + 6-Oxohexanoate -> NADP + 6-Hydroxyhexanoate in the cytosol. 6-Hydroxyhexanoate:NADP+ oxidoreductase (EC 1.1.1.2), no gene assigned.
Subsystem: Caprolactam degradation

- H2O + 2-Hydroxy-6-oxoocta-2,4,7-trienoate -> H+ + Acrylate + Oxopent-4-enoate in the cytosol. 2-Hydroxy-6-oxoocta-2,4,7-trienoate formylhydrolase (EC 3.7.1.9), no gene assigned.
Subsystem: Styrene degradation

- NADH + FMN + H+ -> NAD + FMNH2 in the cytosol. FMNH2:NAD+ oxidoreductase (EC 1.5.1.29), no gene assigned.
- NADPH + FMN + H+ -> NADP + FMNH2 in the cytosol. FMNH2:NADP+ oxidoreductase (EC 1.5.1.29), no gene assigned.
Subsystem: Butirosin and neomycin biosynthesis

- H2O + 2-Hydroxy-5-methyl-cis,cis-muconic semialdehyde -> Formate + H+ + 2-Hydroxy-cis-hex-2,4-dienoate in the cytosol. 2-Hydroxy-5-methyl-cis,cis-muconic-semialdehyde formylhydrolase (EC 3.7.1.9), no gene assigned.
Subsystem: Xylene degradation

- H2O + NAD + Perillaldehyde -> NADH + 2 H+ + Perillic acid in the cytosol. Aldehyde:NAD+ oxidoreductase (EC 1.2.1.3), no gene assigned.
Subsystem: Limonene and pinene degradation

- 2-Oxoglutarate + dTDP-3-amino-3,6-dideoxy-D-glucose -> L-Glutamate + dTDP-3-oxo-6-deoxy-D-glucose in the cytosol. rxn04285 (EC 2.6.1.89), no gene assigned.
- 2-Oxoglutarate + dTDP-3-amino-3,4,6-trideoxy-D-glucose -> L-Glutamate + dTDP-3-oxo-4,6-dideoxy-D-glucose in the cytosol. rxn04288 (EC 2.6.1.-), no gene assigned.
Subsystem: Polyketide sugar unit biosynthesis

- ribose-5-phosphate + Aminofructose 6-phosphate -> Sedoheptulose7-phosphate + Iminoerythrose 4-phosphate in the cytosol. sedoheptulose-7-phosphate:D-glyceraldehyde-3-phosphate (EC 2.2.1.1), no gene assigned.
Subsystem: Biosynthesis of ansamycins

- NADH + H+ + 1-Naphthaldehyde -> NAD + 1-Naphthalenemethanol in the cytosol. alcohol:NAD+ oxidoreductase (EC 1.1.1.1), no gene assigned.
- NADH + H+ + 2-Naphthaldehyde -> NAD + (2-Naphthyl)methanol in the cytosol. alcohol:NAD+ oxidoreductase (EC 1.1.1.1), no gene assigned.
Subsystem: Naphthalene degradation

- NADP + 1,2-Dihydronaphthalene-1,2-diol -> NADPH + H+ + 1,2-Naphthalenediol in the cytosol. 1,2-Dihydronaphthalene-1,2-diol dehydrogenase (EC 1.3.1.20), no gene assigned.
Subsystem: Metabolism of xenobiotics by cytochrome P450

- GDP-4-dehydro-D-rhamnose <-> GDP-4-keto-6-L-deoxygalactose in the cytosol. rxn04865 (EC 1.1.1.271), no gene assigned.
Subsystem: colanic acid building blocks biosynthesis

- S-Adenosyl-homocysteine + H+ + Precorrin 2 -> S-Adenosyl-L-methionine + Precorrin 1 in the cytosol. S-adenosyl-L-methionine:precorrin-1 C-methyltransferase (EC 2.1.1.107), no gene assigned.
- S-Adenosyl-homocysteine + H+ + Precorrin 1 -> S-Adenosyl-L-methionine + UroporphyrinogenIII in the cytosol. S-adenosyl-L-methionine:uroporphyrinogen-III C-methyltransferase (EC 2.1.1.107), no gene assigned.
Subsystem: adenosylcobalamin biosynthesis II (aerobic)

- S-Adenosyl-L-methionine + Sarcosine -> S-Adenosyl-homocysteine + H+ + Dimethylglycine in the cytosol. S-adenosyl-L-methionine:sarcosine N-methyltransferase (EC 2.1.1.156, 2.1.1.157), no gene assigned.
- S-Adenosyl-homocysteine + H+ + BET -> S-Adenosyl-L-methionine + Dimethylglycine in the cytosol. S-adenosyl-L-methionine:N,N-dimethylglycine N-methyltransferase (EC 2.1.1.157), no gene assigned.
Subsystem: glycine betaine biosynthesis IV (from glycine)

- ATP + CoA + H+ + Myristic acid -> PPi + AMP + Myristoyl-CoA in the cytosol. fatty-acid--CoA ligase (tetradecanoate) (EC 6.2.1.3), no gene assigned.
Subsystem: long-chain fatty acid activation

- GDP-mannose + Dolichyl phosphate <-> GDP + Dolichyl phosphate D-mannose in the cytosol. GDPmannose:dolichyl-phosphate O-beta-D-mannosyltransferase (EC 2.4.1.83), no gene assigned.
Subsystem: N-Glycan biosynthesis

- S-Ribosylhomocysteine -> Homocysteine + 4-5-dihydroxy-2-3-pentanedione in the cytosol. S-(5-deoxy-D-ribos-5-yl)-L-homocysteine homocysteine-lyase (EC 4.4.1.21), no gene assigned.
Subsystem: S-adenosyl-L-methionine cycle I

- Acyl-CoA + 1-Alkyl-sn-glycero-3-phosphate -> CoA + 2-Acyl-1-alkyl-sn-glycero-3-phosphate in the cytosol. Acetyl-CoA:1-alkyl-sn-glycero-3-phosphate 2-O-acetyltransferase (EC 2.3.1.51), no gene assigned.
Subsystem: Ether lipid metabolism

- H2O + GM2 -> N-Acetyl-D-chondrosamine + GM3 in the cytosol. N-Acetyl-D-galactosaminyl-(N-acetylneuraminyl)-D-galactosyl-D- (EC 3.2.1.52), no gene assigned.
Subsystem: Glycosphingolipid biosynthesis - ganglio series

- H2O + Penam -> H+ + Penicilloic acid in the cytosol. Penicillin hydrolase (EC 3.5.2.6), no gene assigned.
Subsystem: Penicillin and cephalosporin biosynthesis

- 2 ATP + NH3 + H2CO3 -> 2 ADP + Phosphate + H+ + Carbamoylphosphate in the cytosol. rxn07456 (EC 6.3.5.5), no gene assigned.
Subsystem: UREA CYCLE

- H2O + Ala-Ala <-> 2 D-Alanine in the cytosol. D-Ala-D-Ala dipeptidase (EC 3.4.13.22, 3.4.17.14), no gene assigned.
Subsystem: vancomycin resistance I

- Octanoyl-ACP + Apoprotein -> H+ + ACP + Protein N6-(octanoyl)lysine in the cytosol. octanoyl-[acp]:protein N6-octanoyltransferase (EC 2.3.1.181), no gene assigned.
Subsystem: Lipoic acid metabolism

- NADH + H+ + (2E)-Hexadecenoyl-[acp] -> NAD + Palmitoyl-ACP in the cytosol. enoyl-[acyl-carrier-protein] reductase (NADH) (n-C16:0) (EC 1.3.1.9), no gene assigned.
- H2O + Palmitoyl-ACP -> H+ + Palmitate + ACP in the cytosol. fatty-acyl-ACP hydrolase (EC 3.1.2.14), no gene assigned.
Subsystem: superpathway of fatty acid biosynthesis II (plant)

- NADPH + H+ + (2E)-Hexadecenoyl-[acp] -> NADP + Palmitoyl-ACP in the cytosol. enoyl-[acyl-carrier-protein] reductase (NADPH) (n-C16:0) (EC 1.3.1.10), no gene assigned.
Subsystem: palmitate biosynthesis I (animals and fungi)

- Glycerol-3-phosphate + strcoa -> CoA + 1-octadecanoyl-sn-glycerol 3-phosphate in the cytosol. stearoyl-glycerol-3-phosphate O-acyltransferase (EC 2.3.1.15), no gene assigned.
Subsystem: superpathway of phospholipid biosynthesis I (bacteria)

- NADPH + H+ + 1,5-Anhydro-D-fructose -> NADP + 1,5-Anhydro-D-mannitol in the cytosol. 1,5-anhydro-D-mannitol:NADP+ oxidoreductase (EC 1.1.1.292), no gene assigned.
Subsystem: 1,5-anhydrofructose degradation

- H2O + O2 + S-Sulfanylglutathione -> GSH + Sulfite in the cytosol. S-sulfanylglutathione:oxygen oxidoreductase (EC 1.13.11.18), no gene assigned.
Subsystem: sulfide oxidation III (persulfide dioxygenase)

- NADP + L-Sorbosonate <-> NADPH + H+ + 2,5-diketo-D-gluconate in the cytosol. 2-dehydro-L-idonate:NADP+ 5-oxidoreductase (EC 1.1.1.274), no gene assigned.
Subsystem: ketogluconate metabolism

- ADP [cytosol] + Phosphate [cytosol] + 4 H+ [extracellularC] -> H2O [cytosol] + ATP [cytosol] + 3 H+ [cytosol]. ATP synthase (four protons for one ATP) (periplasm) (EC 3.6.3.14, 7.1.2.2), no gene assigned.
Subsystem: ATP biosynthesis

- ADP + Phosphate + Isovaleryl-CoA -> ATP + CoA + Isovaleric acid in the cytosol. 4-Methyl-2-oxopentanoate:NAD+ oxidoreductase (EC 1.2.1.25), no gene assigned.
Subsystem: L-leucine degradation I